Corynebacterium-Pseudopelargi (paromita98/RECONSTRUCTION-OF-GENOME-SCALE-METABOLIC-MODEL): toluene degradation II (aerobic) (via 4-methylcatechol)
Organism: Corynebacterium pseudopelargi
6 reactions.

- O2 + Catechol → H+ + 2-Hydroxymuconic semialdehyde in the cytosol. Catechol:oxygen 2,3-oxidoreductase(decyclizing) (EC 1.13.11.2), no gene assigned.
- O2 + 3-Methylcatechol → H+ + 2-Hydroxy-6-oxo-hept-2,4-dienoate in the cytosol. 3-Methylcatechol:oxygen 2,3-oxidoreductase(decyclizing) (EC 1.13.11.2), no gene assigned.
- O2 + 4-Methylcatechol → H+ + 2-Hydroxy-5-methyl-cis,cis-muconic semialdehyde in the cytosol. 4-Methylcatechol:oxygen 2,3-oxidoreductase(decyclizing) (EC 1.13.11.2), no gene assigned.
- O2 + 3-Vinylcatechol → H+ + 2-Hydroxy-6-oxoocta-2,4,7-trienoate in the cytosol. rxn03704 (EC 1.13.11.2), no gene assigned.
- O2 + 4-Chlorocatechol → H+ + 5-Chloro-2-hydroxymuconic semialdehyde in the cytosol. rxn03706 (EC 1.13.11.2), no gene assigned.
- H2O + O2 + 3-Sulfocatechol → 2 H+ + Sulfite + 2-Hydroxymuconate in the cytosol. 2,3-dihydroxybenzenesulfonate 2,3-dioxygenase (EC 1.13.11.2), no gene assigned.